Lipoprotein biosynthesis (diacylglyceryl transfer) in Pelobacter propionicus DSM 2379

Class: Protein modification. Proteins placed by automatic annotation (unreviewed entries).

Member: phosphatidylglycerol--prolipoprotein diacylglyceryl transferase (EC 2.5.1.145). Genes: lgt (Ppro_1698, A1APP1)
  L-cysteinyl-[prolipoprotein] + a 1,2-diacyl-sn-glycero-3-phospho-(1'-sn-glycerol) = an S-1,2-diacyl-sn-glyceryl-L-cysteinyl-[prolipoprotein] + sn-glycerol 1-phosphate + H(+) [RHEA:56712]
